Organism: Homo sapiens
Evidence: text mining, prediction, high-throughput screens or automatic expansion of pathway diagrams; not curated as such by hand

Text-mined or predicted regulation:
1. BDNF (Neurotrophic factor BDNF precursor form) acts on [this gene product] [BEL-Large-Corpus; PMID 9427524]
2. CAMK1 (Calcium/calmodulin-dependent protein kinase type 1) acts on [this gene product] [Sparser; PMID 18817731]
3. EGF (Pro-epidermal growth factor) acts on [this gene product] [BEL-Large-Corpus; PMID 17081983]
4. GSK3B (Glycogen synthase kinase-3 beta) acts on [this gene product] [NetworKIN; PMID 17570479]
5. HGF (Hepatocyte growth factor) acts on [this gene product] [REACH; PMID 19162178]
6. IL3 (Interleukin-3) acts on [this gene product] [REACH; PMID 31750580]
7. NODAL (Nodal homolog) acts on [this gene product] [REACH; PMID 23230143]
8. PAK4 (Serine/threonine-protein kinase PAK 4) acts on [this gene product] [Sparser; PMID 20805321]
9. PIK3CA (Phosphatidylinositol 4,5-bisphosphate 3-kinase catalytic subunit alpha isoform) acts on [this gene product] [Sparser; PMID 24667172]
10. RAC1 (Ras-related C3 botulinum toxin substrate 1) acts on [this gene product] [REACH; PMID 19165420]
11. TNF (Tumor necrosis factor) acts on [this gene product] [REACH; PMID 33526768]
12. WASF2 (Actin-binding protein WASF2) acts on [this gene product] [REACH; PMID 19925864]
13. TP53 (Cellular tumor antigen p53) represses transcription of [this gene product] [ExTRI, GEREDB, RegNetwork, TRED, DoRothEA confidence D; PMID 10514438, 11072234, 16909102, 19786090, 23584479, 23610071, 7823921, 9649502]
14. NFKB1 complex induces transcription of [this gene product] [ExTRI; PMID 15034025, 8754803]
15. NFKB1+NFKB2 complex induces transcription of [this gene product] [ExTRI; PMID 15034025, 8754803]
16. NFKB1+REL complex induces transcription of [this gene product] [ExTRI; PMID 15034025, 8754803]
17. NFKB1+RELA complex induces transcription of [this gene product] [ExTRI; PMID 15034025, 8754803]
18. NFKB1+RELB complex induces transcription of [this gene product] [ExTRI; PMID 15034025, 8754803]
19. NFKB2 complex induces transcription of [this gene product] [ExTRI; PMID 15034025, 8754803]
20. NFKB2+REL complex induces transcription of [this gene product] [ExTRI; PMID 15034025, 8754803]
21. NFKB2+RELA complex induces transcription of [this gene product] [ExTRI; PMID 15034025, 8754803]
22. NFKB2+RELB complex induces transcription of [this gene product] [ExTRI; PMID 15034025, 8754803]
23. REL complex induces transcription of [this gene product] [ExTRI; PMID 15034025, 8754803]
24. RELA complex induces transcription of [this gene product] [ExTRI; PMID 15034025, 8754803]
25. RELA+RELB complex induces transcription of [this gene product] [ExTRI; PMID 15034025, 8754803]
26. RELB complex induces transcription of [this gene product] [ExTRI; PMID 15034025, 8754803]
27. REL+RELA complex induces transcription of [this gene product] [ExTRI; PMID 15034025, 8754803]
28. REL+RELB complex induces transcription of [this gene product] [ExTRI; PMID 15034025, 8754803]
29. CEBPB (CCAAT/enhancer-binding protein beta) induces transcription of [this gene product] [ExTRI; PMID 21584730]
30. RARA (Retinoic acid receptor alpha) induces transcription of [this gene product] [ExTRI; PMID 17001604]
31. SP3 (Transcription factor Sp3) induces transcription of [this gene product] [ExTRI; PMID 14998783]
32. SPDEF (SAM pointed domain-containing Ets transcription factor) induces transcription of [this gene product] [ExTRI; PMID 22378487]
33. STAT3 (Signal transducer and activator of transcription 3) induces transcription of [this gene product] [ExTRI; PMID 16835434]
34. TAL1 (T-cell acute lymphocytic leukemia protein 1) induces transcription of [this gene product] [ExTRI; PMID 23000483]
35. TCF3 (Transcription factor E2-alpha) induces transcription of [this gene product] [ExTRI; PMID 8409938]
36. TP73 (Tumor protein p73) represses transcription of [this gene product] [GEREDB; PMID 12748190]
37. ZNF699 (Zinc finger protein 699) induces transcription of [this gene product] [ExTRI; PMID 16299528]
38. Transcription factors without a cited paper, each regulates transcription of [this gene product]: ATF3, MAX, USF1, USF2, ZBTB7A [ENCODE-proximal]; CEBPA, CTCF, ETS1, FOS, FOXA1, FOXP1, HNF4A, MITF, PRDM14, SPI1, STAT1, TFAP2C, ZNF263 [PAZAR, DoRothEA confidence D]; CXXC4, KLF13, MYNN, NFYB, SNAPC4, ZNF740 [ReMap, DoRothEA confidence D]; KLF4 [HOCOMOCO, ReMap, DoRothEA confidence C]; NFIC [RegNetwork, TRED, DoRothEA confidence D]
39. Phosphorylation at Ser16 by AURKB [NCI-PID; PMID 16537398, 17199039]; BDNF [BEL-Large-Corpus; PMID 9427524]; RAC1 [REACH; PMID 19165420]; PIWIL1 [REACH; PMID 26317901]; TNF [REACH; PMID 33526768]; CAMK1 [Sparser; PMID 18817731]; PAK4 [Sparser; PMID 20805321]; PRKACG [Sparser; PMID 22108198]; EGF [BEL-Large-Corpus; PMID 17081983]
40. Phosphorylation at Ser25 by PAK1 [REACH, Sparser; PMID 22315597]; CDK5 [REACH, Sparser; PMID 16925597]; TNF [REACH; PMID 33526768]; EGF [BEL-Large-Corpus; PMID 17081983]; NODAL [REACH; PMID 23230143]; PIK3CA [Sparser; PMID 24667172]
41. Phosphorylation at Ser38 by TNF [REACH; PMID 33526768]; NODAL [REACH; PMID 23230143]; HGF [REACH; PMID 19162178]; WASF2 [REACH; PMID 19925864]; IL3 [REACH; PMID 31750580]
42. Phosphorylation at Ser63 by CAMK4 [Sparser; PMID 22108198]; TNF [REACH; PMID 33526768]; PRKACG [Sparser; PMID 22108198]; PAK1 [PhosphoNetworks]

Target: STMN1
Identifier: P16949
Protein name: Stathmin